Pathway: O-Antigen nucleotide sugar biosynthesis - Kosakonia styphnolobii
KEGG pathway ksy00541
Organism: Kosakonia styphnolobii (Prokaryotes > Bacteria > Enterobacteria > Kosakonia)
Genes are placed on KEGG's reference pathway by orthology. The organism may not use every step.
Only part of this genome's gene assignments is listed here.
Class: Metabolism > Glycan biosynthesis and metabolism

Und-P-alpha-L-Ara4N biosynthesis, UDP-Glc => UDP-L-Ara4FN => Und-P-alpha-L-Ara4N (module M00761, complete in this genome):
(1) UDP-glucose => UDP-glucuronate. UDP-glucose + H2O + 2 NAD+ <=> UDP-glucuronate + 2 NADH + 2 H+ (R00286, EC 1.1.1.22). Catalysed by UDPglucose 6-dehydrogenase: ugd (Q5705_03655).
(2) UDP-glucuronate => UDP-L-Ara4O. Reaction R07658.
(3) UDP-L-Ara4O => UDP-L-Ara4N. UDP-L-Ara4O + L-Glutamate <=> UDP-L-Ara4N + 2-Oxoglutarate (R07659, EC 2.6.1.87). Catalysed by UDP-4-amino-4-deoxy-L-arabinose-oxoglutarate aminotransferase: arnB (Q5705_05580).
(4) UDP-L-Ara4N => UDP-L-Ara4FN. Reaction R07660.
(5) UDP-L-Ara4FN => Undecaprenyl phosphate alpha-L-Ara4FN. UDP-L-Ara4FN + di-trans,poly-cis-Undecaprenyl phosphate <=> Undecaprenyl phosphate alpha-L-Ara4FN + UDP (R07661, EC 2.4.2.53). Catalysed by undecaprenyl-phosphate 4-deoxy-4-formamido-L-arabinose transferase: arnC (Q5705_05575).
(6) Undecaprenyl phosphate alpha-L-Ara4FN => Undecaprenyl phosphate alpha-L-Ara4N. Reaction R07662.

CMP-KDO biosynthesis, ribulose-5P => CMP-KDO (module M00063, partly present):
(1) D-Ribulose 5-phosphate <=> D-Arabinose 5-phosphate. Reaction R01530.
(2) D-Arabinose 5-phosphate => 3-Deoxy-D-manno-octulosonate 8-phosphate. Reaction R03254.
(3) 3-Deoxy-D-manno-octulosonate 8-phosphate => 3-Deoxy-D-manno-octulosonate. 3-Deoxy-D-manno-octulosonate 8-phosphate + H2O <=> 3-Deoxy-D-manno-octulosonate + Orthophosphate (R03350, EC 3.1.3.45). Catalysed by 3-deoxy-D-manno-octulosonate 8-phosphate phosphatase (KDO 8-P phosphatase): kdsC (Q5705_13650).
(4) 3-Deoxy-D-manno-octulosonate => CMP-3-deoxy-D-manno-octulosonate. CTP + 3-Deoxy-D-manno-octulosonate <=> Diphosphate + CMP-3-deoxy-D-manno-octulosonate (R03351, EC 2.7.7.38). Catalysed by 3-deoxy-manno-octulosonate cytidylyltransferase (CMP-KDO synthetase): kdsB (Q5705_08420).

Further reactions:
  Sedoheptulose 7-phosphate <=> D-glycero-beta-D-manno-Heptose 7-phosphate (R05645, EC 5.3.1.28). Catalysed by D-sedoheptulose 7-phosphate isomerase: lpcA (Q5705_09150).
  dTDP-glucose => dTDP-4-oxo-6-deoxy-D-glucose. dTDP-glucose <=> dTDP-4-oxo-6-deoxy-D-glucose + H2O (R06513, EC 4.2.1.46). Catalysed by dTDP-glucose 4,6-dehydratase: rfbB (Q5705_03725).
  Sedoheptulose 7-phosphate <=> D-glycero-alpha-D-manno-Heptose 7-phosphate (R09769, EC 5.3.1.28). Catalysed by D-sedoheptulose 7-phosphate isomerase: lpcA.
  GDP-mannose => GDP-4-dehydro-6-deoxy-D-mannose. GDP-mannose <=> GDP-4-dehydro-6-deoxy-D-mannose + H2O (R00888, EC 4.2.1.47). Catalysed by GDPmannose 4,6-dehydratase: gmd (Q5705_03785).
  UDP-N-acetyl-alpha-D-glucosamine <=> UDP-N-acetyl-D-mannosamine (R00420, EC 5.1.3.14). Catalysed by UDP-N-acetylglucosamine 2-epimerase (non-hydrolysing): wecB (Q5705_18930).
  D-Mannose 1-phosphate <=> GDP-mannose. GTP + D-Mannose 1-phosphate <=> Diphosphate + GDP-mannose (R00885, EC 2.7.7.13). Catalysed by mannose-1-phosphate guanylyltransferase: cpsB (Q5705_03765).
  N-Acetyl-alpha-D-glucosamine 1-phosphate => UDP-N-acetyl-alpha-D-glucosamine. UTP + N-Acetyl-alpha-D-glucosamine 1-phosphate <=> Diphosphate + UDP-N-acetyl-alpha-D-glucosamine (R00416, EC 2.7.7.23). Catalysed by bifunctional UDP-N-acetylglucosamine pyrophosphorylase / glucosamine-1-phosphate N-acetyltransferase: glmU (Q5705_06880).

Modules complete in this genome:
  ADP-LDmanHep biosynthesis, sedoheptulose-7P => ADP-LDmanHep (M00064)
  Und-P-alpha-L-Ara4N biosynthesis, UDP-Glc => UDP-L-Ara4FN => Und-P-alpha-L-Ara4N (M00761)
  UDP-ManNAcA biosynthesis, UDP-GlcNAc => UDP-ManNAcA (M01014)
